MapMan bin: Protein homeostasis > ubiquitin-proteasome system > membrane-associated protein degradation > inner nuclear membrane-associated protein degradation (INMAD) > substrate-to-CDC48 bridging factor (PUX3/4/5)
Species: Avicennia marina
Database: MapMan bin assignment (PLAZA 5.0)
Identifier: 19.2.4.5.1
Parent bin: Protein homeostasis > ubiquitin-proteasome system > membrane-associated protein degradation > inner nuclear membrane-associated protein degradation (INMAD)

Genes assigned to this bin (2):
- MSTRG.14137
- MSTRG.7180
